NAD(+) biosynthesis in Mesorhizobium wenxiniae

Class: Cofactor biosynthesis. Proteins placed by automatic annotation (unreviewed entries).

Sub-pathway: iminoaspartate from L-aspartate (dehydrogenase route)
Step 1 of 1: aspartate dehydrogenase (EC 1.4.1.21). Genes: nadX (CIT31_29355, A0A271K8W5)
  L-aspartate + NADP(+) + H2O = oxaloacetate + NH4(+) + NADPH + H(+) [RHEA:11784]
  L-aspartate + NAD(+) + H2O = oxaloacetate + NH4(+) + NADH + H(+) [RHEA:11788]

Sub-pathway: iminoaspartate from L-aspartate (oxidase route)
Step 1 of 1: L-aspartate oxidase (EC 1.4.3.16). Genes: CIT31_29060 (A0A271K8F2), CIT31_28335 (A0A271KA70)
  L-aspartate + O2 = iminosuccinate + H2O2 [RHEA:25876]

Sub-pathway: nicotinate D-ribonucleotide from nicotinate
Step 1 of 1: nicotinate phosphoribosyltransferase (EC 6.3.4.21). Genes: pncB (CIT31_04140, A0A271KM37)
  5-phospho-alpha-D-ribose 1-diphosphate + nicotinate + ATP + H2O = nicotinate beta-D-ribonucleotide + ADP + phosphate + diphosphate [RHEA:36163]

Sub-pathway: quinolinate from L-kynurenine
Step 3 of 3: 3-hydroxyanthranilate 3,4-dioxygenase (EC 1.13.11.6). Genes: nbaC (CIT31_29360, A0A271K8M2)
  3-hydroxyanthranilate + O2 = (2Z,4Z)-2-amino-3-carboxymuconate 6-semialdehyde [RHEA:17953]

Sub-pathway: quinolinate from iminoaspartate
Step 1 of 1: quinolinate synthase (EC 2.5.1.72). Genes: nadA (CIT31_29055, A0A271K8H6), nadA (CIT31_28340, A0A271KBH9)
  iminosuccinate + dihydroxyacetone phosphate = quinolinate + phosphate + 2 H2O + H(+) [RHEA:25888]

Sub-pathway: nicotinate D-ribonucleotide from quinolinate
Step 1 of 1: nicotinate-nucleotide diphosphorylase (carboxylating) (EC 2.4.2.19). Genes: CIT31_29065 (A0A271K8E6), CIT31_29270 (A0A271KB36), CIT31_28330 (A0A271KBQ7)
  nicotinate beta-D-ribonucleotide + CO2 + diphosphate = quinolinate + 5-phospho-alpha-D-ribose 1-diphosphate + 2 H(+) [RHEA:12733]

Sub-pathway: deamido-NAD(+) from nicotinate D-ribonucleotide
Step 1 of 1: nicotinate-nucleotide adenylyltransferase (EC 2.7.7.18). Genes: nadD (CIT31_07350, A0A271KKV3)
  nicotinate beta-D-ribonucleotide + ATP + H(+) = deamido-NAD(+) + diphosphate [RHEA:22860]

Sub-pathway: NAD(+) from deamido-NAD(+) (L-Gln route)
Step 1 of 1: NAD(+) synthase (glutamine-hydrolyzing) (EC 6.3.5.1). Genes: nadE (CIT31_22830, A0A271KC13)
  deamido-NAD(+) + L-glutamine + ATP + H2O = L-glutamate + AMP + diphosphate + NAD(+) + H(+) [RHEA:24384]

Sub-pathway: NAD(+) from deamido-NAD(+) (ammonia route)
Step 1 of 1: NAD(+) synthase (EC 6.3.1.5). Genes: nadE (CIT31_31125, A0A271K7H0), nadE (CIT31_24760, A0A271KB41)
  deamido-NAD(+) + NH4(+) + ATP = AMP + diphosphate + NAD(+) + H(+) [RHEA:21188]
